Organism: Neptuniibacter caesariensis. Proteins placed by automatic annotation (unreviewed entries).

Sub-pathway: UDP-N-acetyl-alpha-D-glucosamine from N-acetyl-alpha-D-glucosamine 1-phosphate
Step 1 of 1: UDP-N-acetylglucosamine diphosphorylase (EC 2.7.7.23); glucosamine-1-phosphate N-acetyltransferase (EC 2.3.1.157). Genes: glmU (MED92_05508, A0A7U8C774)
  N-acetyl-alpha-D-glucosamine 1-phosphate + UTP + H(+) = UDP-N-acetyl-alpha-D-glucosamine + diphosphate [RHEA:13509]
  alpha-D-glucosamine 1-phosphate + acetyl-CoA = N-acetyl-alpha-D-glucosamine 1-phosphate + CoA + H(+) [RHEA:13725]

Pathway: UDP-N-acetyl-alpha-D-glucosamine biosynthesis (nucleotide-sugar biosynthesis) in Neptuniibacter caesariensis.
